7,8-dihydroneopterin triphosphate biosynthesis in Metallosphaera tengchongensis

Class: Cofactor biosynthesis. Proteins placed by automatic annotation (unreviewed entries).

Sub-pathway: 7,8-dihydroneopterin triphosphate from GTP
Step 1 of 1: GTP cyclohydrolase I (EC 3.5.4.16). Genes: folE (GWK48_01780, A0A6N0NTR8)
  GTP + H2O = 7,8-dihydroneopterin 3'-triphosphate + formate + H(+) [RHEA:17473]
